Organism: Basilea psittacipulmonis DSM 24701. Proteins placed by automatic annotation (unreviewed entries).

Sub-pathway: L-valine from pyruvate
Step 1 of 4: acetolactate synthase (EC 2.2.1.6). Genes: IX83_07535 (A0A077DE99), IX83_07540 (A0A077DG62)
  2 pyruvate + H(+) = (2S)-2-acetolactate + CO2 [RHEA:25249]
Step 2 of 4: ketol-acid reductoisomerase (NADP(+)) (EC 1.1.1.86); ketol-acid reductoisomerase [NAD(P)(+)] (EC 1.1.1.383). Genes: ilvC (IX83_07530, A0A077DEK5)
  (2R)-2,3-dihydroxy-3-methylbutanoate + NADP(+) = (2S)-2-acetolactate + NADPH + H(+) [RHEA:22068]
  (2R,3R)-2,3-dihydroxy-3-methylpentanoate + NADP(+) = (S)-2-ethyl-2-hydroxy-3-oxobutanoate + NADPH + H(+) [RHEA:13493]
Step 3 of 4: dihydroxy-acid dehydratase (EC 4.2.1.9). Genes: ilvD (IX83_02120, A0A077DBS3)
  (2R)-2,3-dihydroxy-3-methylbutanoate = 3-methyl-2-oxobutanoate + H2O [RHEA:24809]
  (2R,3R)-2,3-dihydroxy-3-methylpentanoate = (S)-3-methyl-2-oxopentanoate + H2O [RHEA:27694]

Pathway: L-valine biosynthesis (amino-acid biosynthesis) in Basilea psittacipulmonis DSM 24701.
